# beta-Lactam resistance - Halioglobus japonicus
KEGG pathway hja01501
Organism: Halioglobus japonicus (Prokaryotes > Bacteria > other Gammaproteobacteria > Halioglobus)
Projected from a reference pathway through KEGG orthologs, so not all of it need apply to this organism.
Class: Human Diseases > Drug resistance: antimicrobial

Interactions and regulation (reference wiring, genes placed by orthology):
- BST95_06045 [bla2] inhibits beta-Lactam antibiotics.
- beta-Lactam antibiotics inhibits BST95_03915 [mrcA], BST95_06905 [mrdA], BST95_17540 [ftsI] and the complex of BST95_15940 [acrB]/BST95_05610 [acrB] + BST95_05605 [acrA] group (BST95_05605 [acrA], BST95_13605 [acrA], BST95_15935 [acrA], BST95_14245 [acrA], BST95_16090 [acrA]) + BST95_02390 [tolC].
- beta-Lactam antibiotics indirectly activates BST95_08665 [ampG] and BST95_04545 [oppA] group (BST95_04545 [oppA], BST95_04540 [oppB], BST95_04535 [oppC], BST95_04530 [oppF]).
- BST95_04545 [oppA] group indirectly activates BST95_05555 [nagZ].
- BST95_08665 [ampG] indirectly activates BST95_05555 [nagZ].

Genes:
- BST95_08665: AmpG family muropeptide MFS transporter [K08218]
- BST95_05555: hypothetical protein [K01207; EC 3.2.1.52]
- BST95_04545: peptide ABC transporter substrate-binding protein [K15580]
- BST95_04540: ABC transporter [K15581]
- BST95_04535: peptide ABC transporter permease [K15582]
- BST95_04530: ABC transporter ATP-binding protein [K10823]
- BST95_05605: hypothetical protein [K03585]
- BST95_13605: hypothetical protein [K03585]
- BST95_15935: efflux transporter periplasmic adaptor subunit [K03585]
- BST95_14245: HlyD family secretion protein [K03585]
- BST95_16090: hypothetical protein [K03585]
- BST95_15940: multidrug efflux protein [K18138]
- BST95_05610: RND transporter [K18138]
- BST95_02390: hypothetical protein [K12340]
- BST95_03915: peptidase [K05366; EC 2.4.99.28, 3.4.16.4]
- BST95_06905: penicillin-binding protein 2 [K05515; EC 3.4.16.4]
- BST95_17540: cell division protein [K03587; EC 3.4.16.4]
- BST95_06045: hypothetical protein [K17837; EC 3.5.2.6]
